cokagem C.okamuranus carotenoid curated: L-methionine biosynthesis I
Organism: Cladosiphon okamuranus
5 reactions and 10 genes.

1. Succinyl-CoA:L-homoserine O-succinyltransferase
   L-homoserine + succinyl-CoA => coenzyme A + O-succinyl-L-homoserine  (cytosol)

2. cystathionine gamma-synthase
   L-cysteine + O-succinyl-L-homoserine <=> succinate + L-cystathionine + H+  (cytosol)
   Genes: (g13617.t1) or (g12828.t1) or (g16802.t1) or (g18321.t1)

3. RXN-15131
   L-cystathionine => 2-aminoprop-2-enoate + L-homocysteine  (cytosol)
   Genes: (g18321.t1) or (g16801.t1)

4. 5-methyltetrahydropteroyltriglutamate-homocysteine S-methyltransferase
   L-homocysteine + 5-methyltetrahydropteroyl tri-L-glutamate <=> tetrahydropteroyl tri-L-glutamate + L-methionine  (cytosol)
   Genes: (g13926.t1) or (g12797.t1) or (g11821.t1) or (g6177.t1) or (g7231.t1)

5. methionine synthase
   L-homocysteine + a 5-methyltetrahydrofolate => a tetrahydrofolate + L-methionine  (cytosol)
   Genes: g7231.t1